Organism: Pseudarthrobacter enclensis. Proteins placed by automatic annotation (unreviewed entries).

Other members. Genes: AS031_13650 (A0A0V8IJU6)

Pathway: protein glycosylation (protein modification) in Pseudarthrobacter enclensis.
